Organism: Brevibacterium casei. Proteins placed by automatic annotation (unreviewed entries).

Other members. Genes: pup (I6H47_12410, A0A269ZFK9), prcB (I6H47_12405, A0A7T3ZXW4), pafA (I6H47_12395, A0A7T4A2I0)

Pathway: proteasomal Pup-dependent pathway (protein degradation) in Brevibacterium casei.
